A KEGG organism pathway
Organism: Muribaculum gordoncarteri (Prokaryotes > Bacteria > Bacteroidota > Muribaculum)
Genes are placed on KEGG's reference pathway by orthology. The organism may not use every step.

## Reactions
- L-Methionine => S-Adenosyl-L-methionine. Orthophosphate + Diphosphate + S-Adenosyl-L-methionine <=> ATP + L-Methionine + H2O (R00177, EC 2.5.1.6). Catalysed by S-adenosylmethionine synthetase: E7746_13390.
- cis-beta-D-Glucosyl-2-hydroxycinnamate => cis-2-Hydroxycinnamate. cis-beta-D-Glucosyl-2-hydroxycinnamate + H2O <=> cis-2-Hydroxycinnamate + D-Glucose (R04998, EC 3.2.1.21). Catalysed by beta-glucosidase: bglX (E7746_00510), E7746_00695, E7746_00865, E7746_01625, E7746_11535.

This pathway is Biosynthesis of various plant secondary metabolites - Muribaculum gordoncarteri.
KEGG pathway mgod00999
Class: Metabolism > Biosynthesis of other secondary metabolites
